Pathway: Thiamine metabolism - Pseudoduganella albidiflava
KEGG pathway mali00730
Organism: Pseudoduganella albidiflava (Prokaryotes > Bacteria > Betaproteobacteria > Pseudoduganella)
Genes are placed on KEGG's reference pathway by orthology. The organism may not use every step.
Only part of this genome's gene assignments is listed here.
Class: Metabolism > Metabolism of cofactors and vitamins

[Reactions]
  Aminoimidazole ribotide => 4-Amino-2-methyl-5-(phosphooxymethyl)pyrimidine. Aminoimidazole ribotide + S-Adenosyl-L-methionine <=> 4-Amino-2-methyl-5-(phosphooxymethyl)pyrimidine + 5'-Deoxyadenosine + L-Methionine + Formate + CO (R03472, EC 4.1.99.17). Catalysed by phosphomethylpyrimidine synthase: thiC (EYF70_24350).
  Thiamin monophosphate => Thiamin diphosphate. ATP + Thiamin monophosphate <=> ADP + Thiamin diphosphate (R00617, EC 2.7.4.16). Catalysed by thiamine-monophosphate kinase: thiL (EYF70_01195).
  Thiamin monophosphate => Thiamine. Thiamin monophosphate + H2O <=> Thiamine + Orthophosphate (R02135, EC 3.1.3.1, 3.1.3.100). Catalysed by alkaline phosphatase: EYF70_08445; ribosome biogenesis GTPase / thiamine phosphate phosphatase: rsgA (EYF70_20335), rsgA (EYF70_28580).
  Thiamin diphosphate => Thiamin monophosphate. Thiamin diphosphate + H2O <=> Thiamin monophosphate + Orthophosphate (R00615, EC 3.6.1.-). Catalysed by ribosome biogenesis GTPase / thiamine phosphate phosphatase: rsgA.
